Organism: Tianweitania populi. Proteins placed by automatic annotation (unreviewed entries).

Member: cellulose synthase (UDP-forming) (EC 2.4.1.12). Genes: GCM10016234_10380 (A0A8J3DVD5)
  [(1->4)-beta-D-glucosyl](n) + UDP-alpha-D-glucose = [(1->4)-beta-D-glucosyl](n+1) + UDP + H(+) [RHEA:19929]
Other members. Genes: celB (GCM10016234_10390, A0A8J3DMI4)

Pathway: bacterial cellulose biosynthesis (glycan metabolism) in Tianweitania populi.
